Organism: Oryza brachyantha
Source: MapMan bin assignment (PLAZA 5.0)

Genes assigned to this bin (2):
- OB01G41290
- OB08G26040

MapMan bin: Enzyme classification > EC_4 lyases > EC_4.1 carbon-carbon lyase
Identifier: 50.4.1
Parent bin: Enzyme classification > EC_4 lyases
